# Trim40
Organism: Mus musculus (translated from human by orthology)
Evidence: text mining, prediction, high-throughput screens or automatic expansion of pathway diagrams; not curated as such by hand
Identifier: Q3UWA4
Protein name: E3 ubiquitin ligase TRIM40

Text-mined or predicted regulation:
Transcription factors without a cited paper, each regulates transcription of Trim40: Ctcf [ENCODE-proximal]; Esr1, Hnf4a [PAZAR, DoRothEA confidence D]; Stat1 [JASPAR, PAZAR, DoRothEA confidence C]